Organism: Nelumbo nucifera. Proteins placed by automatic annotation (unreviewed entries).

Member: glycine hydroxymethyltransferase (EC 2.1.2.1). Genes: LOC104587242 (A0A1U7YS75), LOC104588714 (A0A1U7YZJ3), LOC104588452 (A0A1U7ZBP9), LOC104595554 (A0A1U7ZMU8), LOC104609082 (A0A1U8AZ14), LOC104612058 (A0A1U8BCR6), LOC109114895 (A0A1U8Q6V4), HUJ06_020716 (A0A822XHU7), HUJ06_020494 (A0A822XIS9), HUJ06_023657 (A0A822XKS2), HUJ06_025859 (A0A822Y027), HUJ06_013710 (A0A822Z3L5), HUJ06_015190 (A0A822Z7N4), HUJ06_015735 (A0A822Z8N4), HUJ06_001925 (A0A822ZJT4), HUJ06_004125 (A0A822ZR44)
  (6R)-5,10-methylene-5,6,7,8-tetrahydrofolate + glycine + H2O = (6S)-5,6,7,8-tetrahydrofolate + L-serine [RHEA:15481]
Member: methylenetetrahydrofolate reductase (NADH) (EC 1.5.1.54); methylenetetrahydrofolate reductase [NAD(P)H] (EC 1.5.1.20). Genes: LOC104593382 (A0A1U7ZIU0), LOC104612216 (A0A1U8BLL7), HUJ06_026535 (A0A822Y0N8)
  (6S)-5-methyl-5,6,7,8-tetrahydrofolate + NAD(+) = (6R)-5,10-methylene-5,6,7,8-tetrahydrofolate + NADH + H(+) [RHEA:19821]
Other members. Genes: LOC104587442 (A0A1U7Z723), LOC104597573 (A0A1U7ZT47), HUJ06_031506 (A0A822YL11), HUJ06_000409 (A0A822ZFF3)

Pathway: tetrahydrofolate interconversion (one-carbon metabolism) in Nelumbo nucifera.
